EMBL GEMs Sediminibacterium ginsengisoli DSM 22335: TCA cycle
Organism: Sediminibacterium ginsengisoli DSM 22335
3 reactions and 2 genes.
The model file names no subsystems; reactions are grouped by the subsystem or pathway that their identifiers have in BiGG, VMH, KEGG or MetaCyc, so a group may be only a fragment of its pathway.

- 2-Oxoglutarate + CoA + H+ + Oxidized ferredoxin => CO2 + Succinyl-CoA + Reduced ferredoxin in the cytosol. 2-oxoglutarate synthase (rev) (EC 1.2.7.3), no gene assigned.
- NAD+ + Dihydrolipoamide => H+ + NADH + Lipoamide in the cytosol. Pyruvate dehydrogenase (dihydrolipoamide dehydrogenase) reversible (EC 1.8.1.4), encoded by WP_078830289.1.
- 2-Oxoglutarate + H+ + Lipoamide <=> CO2 + S Succinyldihydrolipoamide in the cytosol. Oxoglutarate dehydrogenase (lipoamide) (EC 1.2.4.2), encoded by WP_078832082.1.